Polyketide sugar unit biosynthesis - Campylobacter helveticus
KEGG pathway chv00523
Organism: Campylobacter helveticus (Prokaryotes > Bacteria > Campylobacterota > Campylobacter)
The steps and any description are KEGG's general ones. This genome's genes are matched to them by orthology.
Class: Metabolism > Metabolism of terpenoids and polyketides

## dTDP-L-Rha biosynthesis, Glc-1P => dTDP-L-Rha (module M00793, partly present)
1) D-Glucose 1-phosphate => dTDP-glucose. dTTP + D-Glucose 1-phosphate <=> Diphosphate + dTDP-glucose (R02328, EC 2.7.7.24). Catalysed by glucose-1-phosphate thymidylyltransferase: CHELV3228_0511.
2) dTDP-glucose => dTDP-4-oxo-6-deoxy-D-glucose. dTDP-glucose <=> dTDP-4-oxo-6-deoxy-D-glucose + H2O (R06513, EC 4.2.1.46). Catalysed by dTDP-glucose 4,6-dehydratase: CHELV3228_0512.
3) dTDP-4-oxo-6-deoxy-D-glucose <=> dTDP-4-dehydro-beta-L-rhamnose (R06514, EC 5.1.3.13). Catalysed by dTDP-4-dehydrorhamnose 3,5-epimerase: CHELV3228_0211.
4) dTDP-4-dehydro-beta-L-rhamnose => dTDP-L-rhamnose. Reaction R02777. No gene is listed for this step.
